Organism: Thermovibrio guaymasensis. Proteins placed by automatic annotation (unreviewed entries).

Member: D-alanine--D-alanine ligase (EC 6.3.2.4). Genes: ddl (C7457_0697, A0A420W903)
  2 D-alanine + ATP = D-alanyl-D-alanine + ADP + phosphate + H(+) [RHEA:11224]
Member: UDP-N-acetylmuramate dehydrogenase (EC 1.3.1.98). Genes: murB (C7457_0544, A0A420W8N4)
  UDP-N-acetyl-alpha-D-muramate + NADP(+) = UDP-N-acetyl-3-O-(1-carboxyvinyl)-alpha-D-glucosamine + NADPH + H(+) [RHEA:12248]
Member: glutamate racemase (EC 5.1.1.3). Genes: murI (C7457_0134, A0A420W7J0)
  L-glutamate = D-glutamate [RHEA:12813]
Member: UDP-N-acetylmuramoyl-L-alanine--D-glutamate ligase (EC 6.3.2.9). Genes: murD (C7457_0767, A0A420W971)
  UDP-N-acetyl-alpha-D-muramoyl-L-alanine + D-glutamate + ATP = UDP-N-acetyl-alpha-D-muramoyl-L-alanyl-D-glutamate + ADP + phosphate + H(+) [RHEA:16429]
Member: UDP-N-acetylglucosamine 1-carboxyvinyltransferase (EC 2.5.1.7). Genes: murA (C7457_0724, A0A420W948)
  phosphoenolpyruvate + UDP-N-acetyl-alpha-D-glucosamine = UDP-N-acetyl-3-O-(1-carboxyvinyl)-alpha-D-glucosamine + phosphate [RHEA:18681]
Member: UDP-N-acetylmuramate--L-alanine ligase (EC 6.3.2.8). Genes: murC (C7457_0622, A0A420W8Z3)
  UDP-N-acetyl-alpha-D-muramate + L-alanine + ATP = UDP-N-acetyl-alpha-D-muramoyl-L-alanine + ADP + phosphate + H(+) [RHEA:23372]
Member: UDP-N-acetylmuramoyl-L-alanyl-D-glutamate--2,6-diaminopimelate ligase (EC 6.3.2.13). Genes: murE (C7457_0695, A0A420W905)
  UDP-N-acetyl-alpha-D-muramoyl-L-alanyl-D-glutamate + meso-2,6-diaminopimelate + ATP = UDP-N-acetyl-alpha-D-muramoyl-L-alanyl-gamma-D-glutamyl-meso-2,6-diaminopimelate + ADP + phosphate + H(+) [RHEA:23676]
Member: UDP-N-acetylmuramoyl-tripeptide--D-alanyl-D-alanine ligase (EC 6.3.2.10). Genes: murF (C7457_0696, A0A420W970)
  D-alanyl-D-alanine + UDP-N-acetyl-alpha-D-muramoyl-L-alanyl-gamma-D-glutamyl-meso-2,6-diaminopimelate + ATP = UDP-N-acetyl-alpha-D-muramoyl-L-alanyl-gamma-D-glutamyl-meso-2,6-diaminopimeloyl-D-alanyl-D-alanine + ADP + phosphate + H(+) [RHEA:28374]
Member: phospho-N-acetylmuramoyl-pentapeptide-transferase (EC 2.7.8.13). Genes: mraY (C7457_0296, A0A420W813)
  UDP-N-acetyl-alpha-D-muramoyl-L-alanyl-gamma-D-glutamyl-meso-2,6-diaminopimeloyl-D-alanyl-D-alanine + di-trans,octa-cis-undecaprenyl phosphate = di-trans,octa-cis-undecaprenyl diphospho-N-acetyl-alpha-D-muramoyl-L-alanyl-D-glutamyl-meso-2,6-diaminopimeloyl-D-alanyl-D-alanine + UMP [RHEA:28386]
Member: undecaprenyldiphospho-muramoylpentapeptide beta-N-acetylglucosaminyltransferase (EC 2.4.1.227). Genes: murG (C7457_0765, A0A420W969)
  di-trans,octa-cis-undecaprenyl diphospho-N-acetyl-alpha-D-muramoyl-L-alanyl-D-glutamyl-meso-2,6-diaminopimeloyl-D-alanyl-D-alanine + UDP-N-acetyl-alpha-D-glucosamine = di-trans,octa-cis-undecaprenyl diphospho-[N-acetyl-alpha-D-glucosaminyl-(1->4)]-N-acetyl-alpha-D-muramoyl-L-alanyl-D-glutamyl-meso-2,6-diaminopimeloyl-D-alanyl-D-alanine + UDP + H(+) [RHEA:31227]
Other members. Genes: C7457_1586 (A0A420W5J4), murJ (C7457_0982, A0A420W9T4)

Pathway: peptidoglycan biosynthesis (cell wall biogenesis) in Thermovibrio guaymasensis.
